L-valine biosynthesis in Amycolatopsis pithecellobii

Class: Amino-acid biosynthesis. Proteins placed by automatic annotation (unreviewed entries).

Sub-pathway: L-valine from pyruvate
Step 1 of 4: acetolactate synthase (EC 2.2.1.6). Genes: ilvN (GKO32_35290, A0A6N7ZBQ3), GKO32_37750 (A0A6N7ZDC3)
  2 pyruvate + H(+) = (2S)-2-acetolactate + CO2 [RHEA:25249]
Step 2 of 4: ketol-acid reductoisomerase (NADP(+)) (EC 1.1.1.86); ketol-acid reductoisomerase [NAD(P)(+)] (EC 1.1.1.383). Genes: ilvC (GKO32_19050, A0A6N7YVX4), ilvC (GKO32_35285, A0A6N7ZBU3)
  (2R)-2,3-dihydroxy-3-methylbutanoate + NADP(+) = (2S)-2-acetolactate + NADPH + H(+) [RHEA:22068]
  (2R,3R)-2,3-dihydroxy-3-methylpentanoate + NADP(+) = (S)-2-ethyl-2-hydroxy-3-oxobutanoate + NADPH + H(+) [RHEA:13493]
Step 3 of 4: dihydroxy-acid dehydratase (EC 4.2.1.9). Genes: ilvD (GKO32_19170, A0A6N7YVW8), ilvD (GKO32_33085, A0A6N7ZAM3)
  (2R)-2,3-dihydroxy-3-methylbutanoate = 3-methyl-2-oxobutanoate + H2O [RHEA:24809]
  (2R,3R)-2,3-dihydroxy-3-methylpentanoate = (S)-3-methyl-2-oxopentanoate + H2O [RHEA:27694]
Step 3 of 4: dihydroxy-acid dehydratase (EC 4.2.1.9). Genes: ilvD (GKO32_30840, A0A6N7Z9D5)
  (2R,3R)-2,3-dihydroxy-3-methylpentanoate = (S)-3-methyl-2-oxopentanoate + H2O [RHEA:27694]
  (2R)-2,3-dihydroxy-3-methylbutanoate = 3-methyl-2-oxobutanoate + H2O [RHEA:24809]
Step 4 of 4: branched-chain-amino-acid transaminase (EC 2.6.1.42). Genes: GKO32_30500 (A0A6N7Z1P3)
  L-leucine + 2-oxoglutarate = 4-methyl-2-oxopentanoate + L-glutamate [RHEA:18321]
  L-valine + 2-oxoglutarate = 3-methyl-2-oxobutanoate + L-glutamate [RHEA:24813]
  L-isoleucine + 2-oxoglutarate = (S)-3-methyl-2-oxopentanoate + L-glutamate [RHEA:24801]
Step 4 of 4: branched-chain-amino-acid transaminase (EC 2.6.1.42). Genes: ilvE (GKO32_16285, A0A6N7Z4S1)
  L-isoleucine + 2-oxoglutarate = (S)-3-methyl-2-oxopentanoate + L-glutamate [RHEA:24801]
  L-valine + 2-oxoglutarate = 3-methyl-2-oxobutanoate + L-glutamate [RHEA:24813]
  L-leucine + 2-oxoglutarate = 4-methyl-2-oxopentanoate + L-glutamate [RHEA:18321]
